Organism: Solibacillus silvestris StLB046, genome GCF_000271325.1 (Bacilli); 10 of 16 orthologous groups of one pathway present.

- RpoA, DNA-directed RNA polymerase, alpha subunit/40 kD subunit (COG0202): SSIL_RS01390 (WP_008406717.1, 314 aa)
- RpoB, DNA-directed RNA polymerase, beta subunit/140 kD subunit (COG0085): SSIL_RS01180 (WP_173364513.1, 1184 aa)
- RpoC, DNA-directed RNA polymerase, beta' subunit/160 kD subunit (COG0086): SSIL_RS01185 (WP_014822409.1, 1226 aa)
- RpoD, DNA-directed RNA polymerase, sigma subunit (sigma70/sigma32) (COG0568): SSIL_RS04460 (WP_014822832.1, 425 aa), SSIL_RS14805 (WP_008403109.1, 375 aa)
- RpoE, DNA-directed RNA polymerase specialized sigma subunit, sigma24 family (COG1595): SSIL_RS00885 (WP_014822371.1, 177 aa), SSIL_RS01135 (WP_173364512.1, 207 aa), SSIL_RS01535 (WP_008405972.1, 187 aa), SSIL_RS05530 (WP_014823021.1, 174 aa), SSIL_RS07885 (WP_014823340.1, 181 aa), SSIL_RS08565 (WP_014823423.1, 164 aa), SSIL_RS08765 (WP_014823446.1, 158 aa), SSIL_RS09170 (WP_148271504.1, 166 aa), SSIL_RS09445 (WP_014823553.1, 165 aa), SSIL_RS09775 (WP_014823611.1, 175 aa), SSIL_RS09995 (WP_014823652.1, 172 aa), SSIL_RS11835 (WP_014823957.1, 163 aa), SSIL_RS12040 (WP_014823997.1, 179 aa), SSIL_RS12145 (WP_014824017.1, 174 aa), SSIL_RS12165 (WP_014824021.1, 189 aa), SSIL_RS12175 (WP_014824023.1, 179 aa), SSIL_RS13285 (WP_014824200.1, 161 aa), SSIL_RS13460 (WP_014824227.1, 158 aa), SSIL_RS14375 (WP_014824340.1, 177 aa), SSIL_RS18135 (WP_008404685.1, 181 aa), SSIL_RS18655 (WP_008406246.1, 164 aa)
- RpoE, DNA-directed RNA polymerase, delta subunit (COG3343): SSIL_RS17595 (WP_008404501.1, 194 aa)
- RpoEps, DNA-dependent RNA polymerase auxiliary subunit epsilon (COG5503): SSIL_RS16335 (WP_008403475.1, 69 aa)
- RpoN, DNA-directed RNA polymerase specialized sigma subunit, sigma54 homolog (COG1508): SSIL_RS09185 (WP_014823509.1, 445 aa)
- RpoZ, DNA-directed RNA polymerase, subunit K/omega (COG1758): SSIL_RS15825 (WP_008403352.1, 74 aa)
- FliA, DNA-directed RNA polymerase specialized sigma subunit (COG1191): SSIL_RS02325 (WP_008405769.1, 261 aa), SSIL_RS13155 (WP_014824182.1, 183 aa), SSIL_RS15380 (WP_008403257.1, 256 aa), SSIL_RS18325 (WP_014824831.1, 251 aa)
Not found in this genome: RpoF (COG1460), RPB5 (COG2012), RPB7 (COG1095), RPB9 (COG1594), RPB11 (COG1761), RPC10 (COG1996)

Pathway or system: RNA polymerase.
